Methylglyoxal Metabolism in Pelosinus fermentans JBW45
Subsystem of EMBL GEMs Pelosinus fermentans JBW45, a genome-scale metabolic model of Pelosinus fermentans JBW45. It holds 4 reactions and 6 genes.
The model file names no subsystems; reactions are grouped by the subsystem or pathway that their identifiers have in BiGG, VMH, KEGG or MetaCyc, so a group may be only a fragment of its pathway.

reaction | equation | compartment | EC | gene rule | PMID
Methylglyoxal synthase | Dihydroxyacetone phosphate → Methylglyoxal + Phosphate | cytosol | 4.2.3.3 | WP_007953701.1 or WP_007957693.1 (can also be spontaneous) | -
Aldose reductase (methylglyoxal) | H+ + Methylglyoxal + NADPH → Acetol + NADP+ | cytosol | 1.1.1.- | WP_036680735.1 | -
Lactoylglutathione lyase | Reduced glutathione + Methylglyoxal → (R)-S-Lactoylglutathione | cytosol | 4.4.1.5 | WP_007955979.1 | -
Hydroxyacylglutathione hydrolase | H2O + (R)-S-Lactoylglutathione → Reduced glutathione + H+ + D-Lactate | cytosol | 3.1.2.6 | WP_007952850.1 or WP_007960986.1 | -

Genes: WP_036680735.1, WP_007952850.1, WP_007960986.1, WP_007955979.1, WP_007953701.1, WP_007957693.1